Glycolysis / Gluconeogenesis in [Clostridium] bolteae (metagenomic species pangenome msp_0009)
Subsystem of Gut microbiome atlas model msp_0009, a genome-scale metabolic model of [Clostridium] bolteae (metagenomic species pangenome msp_0009). It holds 29 reactions.
The model file names no subsystems; reactions are grouped by the subsystem or pathway that their identifiers have in BiGG, VMH, KEGG or MetaCyc, so a group may be only a fragment of its pathway.

- ATP + Oxaloacetate + H+ -> ADP + CO2 + Phosphoenolpyruvate in the cytosol. ATP:oxaloacetate carboxy-lyase (transphosphorylating) (EC 4.1.1.49), no gene assigned.
- ADP + Phosphoenolpyruvate -> ATP + Pyruvate in the cytosol. ATP:pyruvate O2-phosphotransferase (EC 2.7.1.40), no gene assigned.
- Pyruvate + TPP + H+ -> CO2 + 2-Hydroxyethyl-ThPP in the cytosol. pyruvate:thiamin diphosphate acetaldehydetransferase (EC 1.2.4.1, 2.2.1.6, 4.1.1.1), no gene assigned.
- Lipoamide + 2-Hydroxyethyl-ThPP -> TPP + S-Acetyldihydrolipoamide in the cytosol. 2-(alpha-Hydroxyethyl)thiamine diphosphate:lipoamide (EC 1.2.4.1), no gene assigned.
- Acetyl-CoA + Dihydrolipoamide <-> CoA + S-Acetyldihydrolipoamide in the cytosol. acetyl-CoA:enzyme N6-(dihydrolipoyl)lysine S-acetyltransferase (EC 2.3.1.12), no gene assigned.
- NADH + Pyruvate + H+ -> NAD + L-Lactate in the cytosol. (S)-Lactate:NAD+ oxidoreductase (EC 1.1.1.27), no gene assigned.
- CoA + Pyruvate + 2 Oxidizedferredoxin -> CO2 + Acetyl-CoA + 2 H+ + 2 Reducedferredoxin in the cytosol. pyruvate:ferredoxin 2-oxidoreductase (CoA-acetylating) (EC 1.2.7.1), no gene assigned.
- ATP + CoA + Acetate <-> ADP + Phosphate + Acetyl-CoA in the cytosol. Acetate:CoA ligase (ADP-forming) (EC 6.2.1.13), no gene assigned.
- 2-Phospho-D-glycerate <-> H2O + Phosphoenolpyruvate in the cytosol. 2-Phospho-D-glycerate hydro-lyase (EC 4.2.1.11), no gene assigned.
- Oxaloacetate + GTP + H+ -> CO2 + GDP + Phosphoenolpyruvate in the cytosol. GTP:oxaloacetate carboxy-lyase (transphosphorylating) (EC 4.1.1.32), no gene assigned.
- Oxaloacetate + H+ + ITP -> CO2 + Phosphoenolpyruvate + IDP in the cytosol. ITP:oxaloacetate carboxy-lyase (transphosphorylating) (EC 4.1.1.32), no gene assigned.
- NADP + Ethanol <-> NADPH + H+ + Acetaldehyde in the cytosol. Ethanol:NADP+ oxidoreductase (EC 1.1.1.2, 1.1.1.71), no gene assigned.
- H2O + NAD + Acetaldehyde -> NADH + Acetate + 2 H+ in the cytosol. Acetaldehyde:NAD+ oxidoreductase (EC 1.2.1.3, 1.2.1.5), no gene assigned.
- NAD + Ethanol <-> NADH + H+ + Acetaldehyde in the cytosol. Ethanol:NAD+ oxidoreductase (EC 1.1.1.1, 1.1.1.71), no gene assigned.
- Glucose-1-phosphate <-> D-glucose-6-phosphate in the cytosol. alpha-D-Glucose 1-phosphate 1,6-phosphomutase (EC 5.4.2.2, 5.4.2.5), no gene assigned.
- D-glucose-6-phosphate <-> beta-D-Glucose 6-phosphate in the cytosol. alpha-D-Glucose 6-phosphate ketol-isomerase (EC 5.1.3.15, 5.3.1.9), no gene assigned.
- beta-D-Glucose 6-phosphate <-> D-fructose-6-phosphate in the cytosol. beta-D-Glucose 6-phosphate ketol-isomerase (EC 5.3.1.9), no gene assigned.
- Glyceraldehyde3-phosphate <-> Glycerone-phosphate in the cytosol. D-Glyceraldehyde-3-phosphate ketol-isomerase (EC 5.3.1.1), no gene assigned.
- H2O + NADP + Glyceraldehyde3-phosphate -> NADPH + 2 H+ + 3-Phosphoglycerate in the cytosol. D-glyceraldehyde 3-phosphate:NADP+ oxidoreductase (EC 1.2.1.9), no gene assigned.
- 2-Phospho-D-glycerate <-> 3-Phosphoglycerate in the cytosol. 2-Phospho-D-glycerate 2,3-phosphomutase (EC 5.4.2.1, 5.4.2.4), no gene assigned.
- NAD + Phosphate + Glyceraldehyde3-phosphate <-> NADH + 1,3-Bisphospho-D-glycerate in the cytosol. D-Glyceraldehyde-3-phosphate:NAD+ oxidoreductase(phosphorylating) (EC 1.2.1.12, 1.2.1.13, 1.2.1.59), no gene assigned.
- ADP + 1,3-Bisphospho-D-glycerate -> ATP + H+ + 3-Phosphoglycerate in the cytosol. ATP:3-phospho-D-glycerate 1-phosphotransferase (EC 2.7.2.3), no gene assigned.
- D-Glucose <-> beta-D-Glucose in the cytosol. alpha-D-Glucose 1-epimerase (EC 5.1.3.3), no gene assigned.
- ATP + beta-D-Glucose -> ADP + beta-D-Glucose 6-phosphate in the cytosol. ATP:D-glucose 6-phosphotransferase (EC 2.7.1.1, 2.7.1.2), no gene assigned.
- D-Glucose + H+ + Protein N-pros-phosphohistidine -> D-glucose-6-phosphate + Protein histidine in the cytosol. Protein-N(pai)-phosphohistidine:sugar N(pai)-phosphotransferase (EC 2.7.1.69), no gene assigned.
- H+ + Salicin + Protein N-pros-phosphohistidine -> Salicin-6P + Protein histidine in the cytosol. Protein-N(pai)-phosphohistidine:sugar N(pai)-phosphotransferase (EC 2.7.1.69), no gene assigned.
- H2O + Salicin-6P -> beta-D-Glucose 6-phosphate + Saligenin in the cytosol. Salicin 6-phosphate glucohydrolase (EC 3.2.1.86), no gene assigned.
- H+ + Ursin + Protein N-pros-phosphohistidine -> Arbutin-6P + Protein histidine in the cytosol. Protein-N(pai)-phosphohistidine:sugar N(pai)-phosphotransferase (EC 2.7.1.69), no gene assigned.
- H2O + Arbutin-6P -> Quinol + beta-D-Glucose 6-phosphate in the cytosol. Arbutin 6-phosphate glucohydrolase (EC 3.2.1.86), no gene assigned.